Tricarboxylic acid cycle in Devosia aurantiaca

Class: Carbohydrate metabolism. Proteins placed by automatic annotation (unreviewed entries).

Sub-pathway: isocitrate from oxaloacetate
Step 1 of 2: citrate synthase (unknown stereospecificity) (EC 2.3.3.16); citrate (Si)-synthase (EC 2.3.3.1). Genes: gltA (G5575_08565, A0A6M1SQG9)
  oxaloacetate + acetyl-CoA + H2O = citrate + CoA + H(+) [RHEA:16845]
Step 2 of 2: aconitate hydratase (EC 4.2.1.3); 2-methylisocitrate dehydratase (EC 4.2.1.99). Genes: acnA (G5575_02375, A0A6M1SHM2)
  citrate = D-threo-isocitrate [RHEA:10336]
  (2S,3R)-3-hydroxybutane-1,2,3-tricarboxylate = 2-methyl-cis-aconitate + H2O [RHEA:17941]

Sub-pathway: succinate from succinyl-CoA (ligase route)
Step 1 of 1: succinate--CoA ligase (ADP-forming) (EC 6.2.1.5); succinate--CoA ligase (GDP-forming) (EC 6.2.1.4); malate--CoA ligase (EC 6.2.1.9). Genes: sucC (G5575_12365, A0A6M1SNT8)
  succinate + ATP + CoA = succinyl-CoA + ADP + phosphate [RHEA:17661]
  GTP + succinate + CoA = succinyl-CoA + GDP + phosphate [RHEA:22120]
  (S)-malate + ATP + CoA = (S)-malyl-CoA + ADP + phosphate [RHEA:26193]

Sub-pathway: fumarate from succinate (eukaryal route)
Step 1 of 1: succinate dehydrogenase (EC 1.3.5.1). Genes: G5575_01750 (A0A6M1S996)
  a quinone + succinate = fumarate + a quinol [RHEA:40523]

Sub-pathway: (S)-malate from fumarate
Step 1 of 1: fumarate hydratase (EC 4.2.1.2). Genes: fumC (G5575_00480, A0A6M1SPG6)
  (S)-malate = fumarate + H2O [RHEA:12460]

Not placed at a step:
Other members. Genes: sdhD (G5575_01755, A0A6M1SHD5)
